Amino acid metabolism > shikimate group amino acid biosynthesis > tryptophan > indole-3-glycerol phosphate synthase
Manihot esculenta, MapMan bin assignment (MapMan store resource 540)

Identifier: 4.5.3.4
Parent bin: Amino acid metabolism > shikimate group amino acid biosynthesis > tryptophan

Genes assigned to this bin (2):
- manes.12g063900
- manes.12g063800
